Iron-sulfur cluster biosynthesis in Pseudomonas xionganensis

Class: Cofactor biosynthesis. Proteins placed by automatic annotation (unreviewed entries).

Member: cysteine desulfurase (EC 2.8.1.7). Genes: iscS (GJV18_07360, A0A6I4KTS9)
  (sulfur carrier)-H + L-cysteine = (sulfur carrier)-SH + L-alanine [RHEA:43892]
